Vitamin B12 metabolism in Raoultella planticola ATCC 33531
Subsystem of AGORA2 Raoultella planticola ATCC 33531, a genome-scale metabolic model of Raoultella planticola ATCC 33531, version 2.01. It holds 19 reactions and 14 genes.

1. Cobinamide adenyltransferase, EC 2.5.1.17
   ATP + Cobinamide + H+ <-> Adenosyl cobinamide + triphosphate(5-)  (cytosol)
   Genes: g.242501.CDS.4664

2. Adenosyl cobinamide kinase, EC 2.7.1.156
   Adenosyl cobinamide + ATP -> Adenosyl cobinamide phosphate + ADP + H+  (cytosol)
   Genes: g.242501.CDS.1606 or g.242501.CDS.891

3. Adenosyl cobinamide phosphate guanyltransferase, EC 2.7.1.156
   Adenosyl cobinamide phosphate + GTP + H+ -> Adenosine-GDP-cobinamide + Diphosphate  (cytosol)
   Genes: g.242501.CDS.1606

4. Adenosylcobalamin 5-phosphate synthase, EC 3.1.3.73
   Adenosine-GDP-cobinamide + N1-(alpha-D-ribosyl)-5,6-dimethylbenzimidazole -> Adenosylcobalamin + GMP + H+  (cytosol)
   Genes: g.242501.CDS.1477

5. Adenosyl cobinamide kinase (GTP), EC 2.7.1.156
   Adenosyl cobinamide + GTP -> Adenosyl cobinamide phosphate + GDP + H+  (cytosol)
   Genes: g.242501.CDS.1606 or g.242501.CDS.891

6. precorrin-8X methylmutase, EC 5.4.1.2
   cobalt-precorrin 8 <-> Cobyrinate  (cytosol)
   Genes: g.242501.CDS.3352 or g.242501.CDS.3971

7. Oxygen Independent coproporphyrinogen-III oxidase, EC 1.3.99.22
   2 S-Adenosyl-L-methionine + Coproporphyrinogen III -> 2 CO2 + 2 5-Deoxyadenosine + 2 L-methionine + Protoporphyrinogen IX  (cytosol)
   Genes: g.242501.CDS.94

8. protoporphyrinogen oxidase (anaerobic), EC 1.3.3.4
   3 Fumarate + Protoporphyrinogen IX -> Protoporphyrin + 3 Succinate  (cytosol)
   Genes: g.242501.CDS.175

9. cob(I)yrinic acid a,c-diamide adenosyltransferase, EC 2.5.1.17
   ATP + Cob(I)yrinate a,c diamide + H+ -> Adenosyl cobyrinate diamide + triphosphate(5-)  (cytosol)
   Genes: g.242501.CDS.4664

10. adenosylcobyric acid synthase (glutamine-hydrolysing), EC 6.3.5.10
   Adenosyl cobyrinate diamide + 4 ATP + 4 L-glutamine + 4 H2O -> adenosyl-cobyric acid + 4 ADP + 4 L-glutamate + 4 H+ + 4 phosphate  (cytosol)
   Genes: g.242501.CDS.1286

11. adenosylcobinamide-phosphate synthase, EC 6.3.1.10
   adenosyl-cobyric acid + 1-Aminopropan-2-ol + ATP -> Adenosyl cobinamide + ADP + H+ + phosphate  (cytosol)
   Genes: g.242501.CDS.1895

12. adenosylcobinamide-phosphate synthase, EC 6.3.1.10
   adenosyl-cobyric acid + D-1-Aminopropan-2-ol O-phosphate + ATP -> Adenosyl cobinamide phosphate + ADP + H+ + phosphate  (cytosol)
   Genes: g.242501.CDS.1895

13. precorrin-8X methylmutase, EC 5.4.1.2
   H+ + Precorrin 8 -> Hydrogenobyrinate  (cytosol)
   Genes: g.242501.CDS.3352 or g.242501.CDS.3971

14. alpha-ribazole 5-phosphate phosphatase, EC 3.1.3.-
   N1-(5-Phospho-alpha-D-ribosyl)-5,6-dimethylbenzimidazole + H2O -> phosphate + N1-(alpha-D-ribosyl)-5,6-dimethylbenzimidazole  (cytosol)
   Genes: g.242501.CDS.4302

15. threonine-phosphate decarboxylase, EC 4.1.1.81
   H+ + L-Threonine O-3-phosphate -> D-1-Aminopropan-2-ol O-phosphate + CO2  (cytosol)
   Genes: g.242501.CDS.1231

16. S adenosyl L methionine uroporphyrinogen III C methyltransferase
   S-Adenosyl-L-methionine + Uroporphyrinogen III <-> S-Adenosyl-L-homocysteine + H+ + Precorrin 1  (cytosol)
   Genes: g.242501.CDS.1209 or g.242501.CDS.1211

17. S adenosyl L methionine precorrin 1 C methyltransferase
   S-Adenosyl-L-methionine + Precorrin 1 <-> S-Adenosyl-L-homocysteine + dihydrosirohydrochlorin  (cytosol)
   Genes: g.242501.CDS.1211 or g.242501.CDS.1209

18. sirohydrochlorin dehydrogenase (NAD), EC 1.3.1.76, 2.1.1.107
   dihydrosirohydrochlorin + NAD+ -> H+ + NADH + sirohydrochlorin  (cytosol)

19. sirohydrochlorin ferrochelatase, EC 2.1.1.107, 1.3.1.76, 4.99.1.4
   Fe2+ + sirohydrochlorin -> 3 H+ + Siroheme  (cytosol)
   Genes: g.242501.CDS.1209 or g.242501.CDS.1211

Genes: g.242501.CDS.1606, g.242501.CDS.1895, g.242501.CDS.1286, g.242501.CDS.891, g.242501.CDS.1477, g.242501.CDS.4664, g.242501.CDS.3352, g.242501.CDS.3971, g.242501.CDS.94, g.242501.CDS.1211, g.242501.CDS.1209, g.242501.CDS.175, g.242501.CDS.4302, g.242501.CDS.1231